Amino acids and related molecules in Pseudoxanthobacter soli DSM 19599
Subsystem of EMBL GEMs Pseudoxanthobacter soli DSM 19599, a genome-scale metabolic model of Pseudoxanthobacter soli DSM 19599. It holds 8 reactions and 7 genes.
The model file names no subsystems; reactions are grouped by the subsystem or pathway that their identifiers have in BiGG, VMH, KEGG or MetaCyc, so a group may be only a fragment of its pathway.

- L-Arginine + H2O -> Urea + L Ornithine in the cytosol. Arginase (EC 3.5.3.1), encoded by WP_073631236.1.
- Carbamoyl phosphate + L Ornithine <-> L-Citrulline + H+ + Phosphate in the cytosol. Ornithine carbamoyltransferase (EC 2.1.3.3), encoded by WP_073628088.1.
- 2-Oxoglutarate + L Ornithine -> L-Glutamate + L-Glutamate 5-semialdehyde in the cytosol. Ornithine transaminase (EC 2.6.1.13), encoded by WP_073631238.1.
- L-Glutamate + 3-(Imidazol-4-yl)-2-oxopropyl phosphate -> 2-Oxoglutarate + H+ + L-Histidinol phosphate in the cytosol. Histidinol phosphate transaminase (EC 2.6.1.9), encoded by WP_073626693.1.
- (R)-2,3-Dihydroxy-3-methylpentanoate -> H2O + R 2 Oxo 3 methylpentanoate in the cytosol. Dihydroxy acid dehydratase  2 3 dihydroxy 3 methylpentanoate, encoded by WP_073630719.1.
- H2O + L-Isoleucine + Nicotinamide adenine dinucleotide <-> H+ + Nicotinamide adenine dinucleotide - reduced + Ammonium + R 2 Oxo 3 methylpentanoate in the cytosol. Isoleucine dehydrogenase (EC 1.4.1.20, 1.4.1.9), no gene assigned.
- D-erythro-1-(Imidazol-4-yl)glycerol 3-phosphate + H+ -> H2O + 3-(Imidazol-4-yl)-2-oxopropyl phosphate in the cytosol. Imidazoleglycerol phosphate dehydratase (EC 4.2.1.19), encoded by WP_073628170.1.
- H+ + H2O + 1-(5-Phosphoribosyl)-AMP -> 1-(5-Phosphoribosyl)-5-[(5-phosphoribosylamino)methylideneamino]imidazole-4-carboxamide in the cytosol. Phosphoribosyl AMP cyclohydrolase (EC 3.5.4.19), encoded by WP_073627352.1.

Genes: WP_073631236.1, WP_073630719.1, WP_073626693.1, WP_073628170.1, WP_073628088.1, WP_073631238.1, WP_073627352.1